Organism: Campylobacter mucosalis CCUG 21559. Proteins placed by automatic annotation (unreviewed entries).

Sub-pathway: L-glutamate 5-semialdehyde from L-glutamate
Step 1 of 2: glutamate 5-kinase (EC 2.7.2.11). Genes: proB (CMUC_0522, A0A6G5QF49)
  L-glutamate + ATP = L-glutamyl 5-phosphate + ADP [RHEA:14877]
Step 2 of 2: glutamate-5-semialdehyde dehydrogenase (EC 1.2.1.41). Genes: proA (CMUC_1813, A0A6G5QIS5)
  L-glutamate 5-semialdehyde + phosphate + NADP(+) = L-glutamyl 5-phosphate + NADPH + H(+) [RHEA:19541]

Sub-pathway: L-proline from L-glutamate 5-semialdehyde
Step 1 of 1: pyrroline-5-carboxylate reductase (EC 1.5.1.2). Genes: proC (CMUC_1814, A0A6G5QIW3)
  L-proline + NADP(+) = (S)-1-pyrroline-5-carboxylate + NADPH + 2 H(+) [RHEA:14109]
  L-proline + NAD(+) = (S)-1-pyrroline-5-carboxylate + NADH + 2 H(+) [RHEA:14105]

Pathway: L-proline biosynthesis (amino-acid biosynthesis) in Campylobacter mucosalis CCUG 21559.
